A KEGG organism pathway
Organism: Ctenopharyngodon idella (grass carp) (Eukaryotes > Animals > Fishes > Cypriniformes)
The steps and any description are KEGG's general ones. This genome's genes are matched to them by orthology.

## Genes
  dntt (127525506): DNA nucleotidylexotransferase [K00977; EC 2.7.7.31]
  poll (127516197): LOW QUALITY PROTEIN: DNA polymerase lambda [K03512; EC 2.7.7.7, 4.2.99.-]
  polm (127520194): DNA-directed DNA\/RNA polymerase mu isoform X1 [K03513; EC 2.7.7.7]
  zgc:110269 (127503927): probable flap endonuclease 1 homolog [K04799; EC 3.1.-.-]
  fen1 (127505891): flap endonuclease 1 [K04799; EC 3.1.-.-]
  prkdc (127515514): LOW QUALITY PROTEIN: DNA-dependent protein kinase catalytic subunit [K06642; EC 2.7.11.1]
  lig4 (127509214): DNA ligase 4 [K10777; EC 6.5.1.1]
  mre11a (127495341): double-strand break repair protein MRE11 isoform X1 [K10865]
  127503524: DNA repair protein RAD50-like [K10866; EC 3.6.-.-]
  127503525: DNA repair protein RAD50-like isoform X1 [K10866; EC 3.6.-.-]
  127504091: DNA repair protein RAD50-like [K10866; EC 3.6.-.-]
  xrcc6 (127524082): X-ray repair cross-complementing protein 6 [K10884]
  xrcc5 (127519058): X-ray repair cross-complementing protein 5 [K10885]
  xrcc4 (127520049): DNA repair protein XRCC4 isoform X1 [K10886]
  dclre1c (127511340): protein artemis isoform X1 [K10887; EC 3.1.-.-]
  nhej1 (127514632): non-homologous end-joining factor 1 [K10980]

The pathway described above: Non-homologous end-joining - Ctenopharyngodon idella (grass carp)
KEGG pathway cide03450
Class: Genetic Information Processing > Replication and repair
